Organism: Ustilago bromivora. Proteins placed by automatic annotation (unreviewed entries).

Sub-pathway: L-alpha-aminoadipate from 2-oxoglutarate
Step 1 of 5: homocitrate synthase (EC 2.3.3.14). Genes: UBRO2_05628 (A0A1K0G7Z0)
  acetyl-CoA + 2-oxoglutarate + H2O = (2R)-homocitrate + CoA + H(+) [RHEA:12929]
Step 3 of 5: homoaconitate hydratase (EC 4.2.1.36). Genes: UBRO2_01928 (A0A1K0GAS3)
  (2R,3S)-homoisocitrate = cis-homoaconitate + H2O [RHEA:15485]

Sub-pathway: L-lysine from L-alpha-aminoadipate (fungal route)
Step 1 of 3: L-aminoadipate-semialdehyde dehydrogenase (EC 1.2.1.31); L-2-aminoadipate reductase (EC 1.2.1.95). Genes: UBRO2_02774 (A0A1K0G1A1)
  (S)-2-amino-6-oxohexanoate + NAD(+) + H2O = L-2-aminoadipate + NADH + 2 H(+) [RHEA:12308]
  (S)-2-amino-6-oxohexanoate + NADP(+) + H2O = L-2-aminoadipate + NADPH + 2 H(+) [RHEA:12304]
  (S)-2-amino-6-oxohexanoate + AMP + diphosphate + NADP(+) = L-2-aminoadipate + NADPH + ATP + H(+) [RHEA:46936]
Step 3 of 3: saccharopine dehydrogenase (NAD(+), L-lysine-forming) (EC 1.5.1.7). Genes: UBRO2_03208 (A0A1K0G8J4)
  L-saccharopine + NAD(+) + H2O = L-lysine + 2-oxoglutarate + NADH + H(+) [RHEA:12440]

Pathway: L-lysine biosynthesis via AAA pathway (amino-acid biosynthesis) in Ustilago bromivora.
